naringenin biosynthesis (engineered) in Chondrus crispus
Subsystem of ccrgem Chondrus 1.3, a genome-scale metabolic model of Chondrus crispus. It holds 3 reactions and 4 genes.

1. 4-Coumarate:CoA ligase (AMP-forming)
   ATP + CoA + 4-coumarate → AMP + 4-coumaroyl-CoA + diphosphate  (cytosol)
   Genes: (CHC_T00008160001_1) or (CHC_T00008472001_1)

2. rxn01178
   4-coumaroyl-CoA + 3 H+ + 3 malonyl-CoA → 4 CoA + 2',4,4',6'-tetrahydroxychalcone + 3 CO2  (cytosol)
   Genes: CHC_T00009104001_1

3. Naringenin chalcone isomerase
   2',4,4',6'-tetrahydroxychalcone → (2S)-naringenin  (cytosol)
   Genes: CHC_T00008856001_1

Genes: CHC_T00008856001_1, CHC_T00009104001_1, CHC_T00008160001_1, CHC_T00008472001_1